Ergosterol biosynthesis in Microbotryum lychnidis-dioicae p1A1 Lamole

Class: Steroid metabolism. Proteins placed by automatic annotation (unreviewed entries).

Other members. Genes: MVLG_05805 (U5HFC7)
